Escherichia coli H14
====================

Carbohydrate-active enzymes of this genome, by CAZy family (locus or protein name [GenBank protein]).
Taxonomy ID: 562
Lineage: cellular organisms; Bacteria; Pseudomonadati; Pseudomonadota; Gammaproteobacteria; Enterobacterales; Enterobacteriaceae; Escherichia
Glycoside Hydrolases (GH) in 51 proteins; GlycosylTransferases (GT) in 43 proteins; Carbohydrate Esterases (CE) in 6 proteins; Carbohydrate-Binding Modules (CBM) in 10 proteins

GH1
  RG52_10840 [APK87407.1]
  RG52_06480 [APK84215.1]
  RG52_17780 [APK86322.1]
  RG52_11865 [APK87416.1]
GH2
  RG52_09795 (EbgA) [APK84841.1]
  RG52_01255 (LacZ) [APK83263.1]
  RG52_17500 [APK86269.1]
GH3
  RG52_20080 [APK86753.1]
  RG52_14615 [APK85733.1]
GH4
  RG52_16885 [APK86153.1]
  RG52_04375 [APK83838.1]
  RG52_06690 (fragment) [APK84255.1]
GH8
  RG52_07565 [APK84424.1]
GH13
  RG52_19090 [APK86571.1]
  RG52_15775 [APK85946.1]
  RG52_03720 [APK83715.1]
  RG52_07315 (MalS) [APK84376.1]
GH23
  RG52_10445 (MltC) [APK84964.1]
  RG52_12580 [APK85351.1]
  RG52_19730 (EmtA) [APK86687.1]
  RG52_02995 [APK83583.1]
GH23+CBM50+CBM50
  RG52_01870 (MltD) [APK83373.1]
GH24
  RG52_21550 [APK87025.1]
  RG52_18750 [APK86509.1]
  RG52_00140 [APK83054.1]
GH25
  RG52_14780 [APK85765.1]
GH31
  RG52_05675 [APK84075.1]
  RG52_06845 [APK84283.1]
GH32
  RG52_13540 [APK85528.1]
GH37
  RG52_19710 (TreA) [APK86684.1]
  RG52_07630 (TreF) [APK84435.1]
GH38
  RG52_22285 [APK87158.1]
  RG52_16150 [APK86016.1]
GH63
  RG52_09775 [APK84837.1]
GH65
  RG52_19055 [APK86564.1]
GH73
  RG52_20210 (FlgJ) [APK86778.1]
  RG52_07320 [APK84377.1]
GH77
  RG52_08180 (MalQ) [APK84540.1]
GH102
  RG52_11345 (MltA) [APK85128.1]
GH103
  RG52_11940 [APK85242.1]
GH104
  RG52_14950 [APK85798.1]
GH127
  RG52_07235 [APK84360.1]
GH186
  RG52_20375 (MdoG) [APK86810.1]
  RG52_18375 (MdoD) [APK86435.1]
GHnc
  RG52_11130 (fragment) [APK85088.1]
  RG52_20130 [APK86763.1]
GT2
  ORF [BAQ01269.1]
  ORF [BAQ01268.1]
  RG52_15190 [APK85845.1]
  RG52_01175 [APK83249.1]
  RG52_15170 [APK85841.1]
  RG52_07040 [APK84322.1]
  RG52_15305 [APK85867.1]
  RG52_07555 (BcsA) [APK84422.1]
  RG52_20515 [APK86833.1]
  RG52_15295 [APK85865.1]
  RG52_20370 [APK87483.1]
  RG52_14015 [APK85619.1]
GT4
  RG52_15290 [APK85864.1]
  RG52_15245 [APK85856.1]
  RG52_15180 [APK85843.1]
  RG52_06975 [APK84309.1]
  RG52_15215 [APK85850.1]
  RG52_07000 [APK84314.1]
GT5
  RG52_08095 (GlgA) [APK84524.1]
GT8
  RG52_06995 [APK84313.1]
  RG52_06985 [APK84311.1]
GT9
  RG52_06970 [APK84308.1]
  RG52_07010 [APK84316.1]
  RG52_07015 [APK84317.1]
GT19
  RG52_02020 (LpxB) [APK83398.1]
GT20
  RG52_15940 [APK85976.1]
GT26
  RG52_06100 [APK84147.1]
GT28
  RG52_02475 (MurG) [APK83486.1]
GT30
  RG52_06965 [APK84307.1]
GT32
  ORF [BAQ01267.1]
GT35
  RG52_08175 [APK84539.1]
  RG52_08100 [APK84525.1]
GT51
  RG52_08295 (MrcA) [APK84561.1]
  RG52_09130 (MtgA) [APK84717.1]
  RG52_12775 [APK85388.1]
  RG52_02175 (MrcB) [APK83429.1]
GT56
  RG52_06110 [APK84149.1]
GT83
  RG52_14000 (ArnT) [APK85616.1]
GT119
  RG52_22760 [APK87241.1]
  RG52_02480 [APK83487.1]
GT120
  RG52_06105 [APK84148.1]
GT121
  RG52_07005 [APK84315.1]
GT135
  RG52_15285 [APK85863.1]
CE4+GH153
  RG52_20510 (PgaB) [APK86832.1]
CE8
  RG52_22065 [APK87123.1]
CE9
  RG52_22565 (NagA) [APK87209.1]
  RG52_09500 [APK84786.1]
CE11
  RG52_02445 (LpxC) [APK83480.1]
CEnc
  RG52_03515 [APK87357.1]
CBM34+GH13
  RG52_16200 [APK86025.1]
  RG52_00985 [APK83214.1]
CBM48+GH13
  RG52_08085 [APK84522.1]
  RG52_08080 [APK84521.1]
CBM50
  RG52_16140 [APK86014.1]
  RG52_11025 [APK85073.1]
  RG52_12120 [APK85273.1]
  RG52_11710 (NlpD) [APK85200.1]
CBM69
  RG52_16170 [APK86020.1]